Cell cycle organisation > mitosis and meiosis > sister chromatid separation > cohesin regulator complex
Davidia involucrata, MapMan bin assignment (PLAZA 5.0)

Identifier: 13.3.4.1
Parent bin: Cell cycle organisation > mitosis and meiosis > sister chromatid separation
Child terms with annotated genes: Cell cycle organisation > mitosis and meiosis > sister chromatid separation > cohesin regulator complex > component SMC1/TTN8 (1); Cell cycle organisation > mitosis and meiosis > sister chromatid separation > cohesin regulator complex > component SMC3/TTN7 (1); Cell cycle organisation > mitosis and meiosis > sister chromatid separation > cohesin regulator complex > mitotic-specific Kleisin-type component SCC1 (6); Cell cycle organisation > mitosis and meiosis > sister chromatid separation > cohesin regulator complex > meiotic-specific Kleisin-type component SYN1 (1); Cell cycle organisation > mitosis and meiosis > sister chromatid separation > cohesin regulator complex > component SCC3 (1)

Cell cycle organisation > mitosis and meiosis > sister chromatid separation > cohesin regulator complex > component SMC1/TTN8 (1):
Dinv34632

Cell cycle organisation > mitosis and meiosis > sister chromatid separation > cohesin regulator complex > component SMC3/TTN7 (1):
Dinv32833

Cell cycle organisation > mitosis and meiosis > sister chromatid separation > cohesin regulator complex > mitotic-specific Kleisin-type component SCC1 (6):
- Dinv25676
- Dinv33362
- Dinv00376
- Dinv43475
- Dinv17147
- Dinv43910

Cell cycle organisation > mitosis and meiosis > sister chromatid separation > cohesin regulator complex > meiotic-specific Kleisin-type component SYN1 (1):
Dinv21763

Cell cycle organisation > mitosis and meiosis > sister chromatid separation > cohesin regulator complex > component SCC3 (1):
- Dinv32984
